A KEGG organism pathway
Organism: Salinimonas iocasae (Prokaryotes > Bacteria > other Gammaproteobacteria > Salinimonas)
The steps and any description are KEGG's general ones. This genome's genes are matched to them by orthology.

## Interactions and regulation (reference wiring, genes placed by orthology)
- FBQ74_16305 [ampC] inhibits beta-Lactam antibiotics.
- beta-Lactam antibiotics indirectly activates FBQ74_14685 [ampG].
- FBQ74_14685 [ampG] indirectly activates nagZ/FBQ74_15140 [nagZ].

## Genes
- FBQ74_14685: AmpG family muropeptide MFS transporter [K08218]
- nagZ (FBQ74_10215): beta-N-acetylhexosaminidase [K01207; EC 3.2.1.52]
- FBQ74_15140: beta-hexosaminidase [K01207; EC 3.2.1.52]
- FBQ74_16305: beta-lactamase family protein [K01467; EC 3.5.2.6]

Name of this pathway: beta-Lactam resistance - Salinimonas iocasae
KEGG pathway salk01501
Class: Human Diseases > Drug resistance: antimicrobial

The beta-lactam antibiotics are the most widely used group of antibiotics, which exert their effect by interfering with the structural crosslinking of peptidoglycans in bacterial cell walls. Over the past decades, a rapid increase in the number of beta-lactam-resistant clinical isolates is observed. Bacterial resistance to beta-lactam antibiotics can be achieved by any of the following strategies: producing inactivating enzymes called beta-lactamases, altering the beta-lactam targets of penicillin-binding proteins (PBPs), reducing transport of beta-lactams into the periplasmic space via changes in porins, and using the mechanisms for exclusion of beta-lactams by way of efflux pumps. Resistance may result from intrinsic properties of organisms, through gene mutations, and through plasmid- and transposon-specified genes.
